Oxidative phosphorylation - Latilactobacillus parasakei 5-91
KEGG pathway lpae00190
Organism: Latilactobacillus parasakei 5-91
Projected from a reference pathway through KEGG orthologs, so not all of it need apply to this organism.
Only part of this genome's gene assignments is listed here.
Class: Metabolism > Energy metabolism

## Genes
* atpE (ACPBEH_00775): F-type H+-transporting ATPase subunit c [K02110]
* atpA (ACPBEH_00790): F-type H+/Na+-transporting ATPase subunit alpha [K02111; EC 7.1.2.2, 7.2.2.1]

## Modules complete in this genome
* F-type ATPase, prokaryotes and chloroplasts (M00157)
